# Thyroid hormone synthesis - Crocuta crocuta (spotted hyena)
KEGG pathway ccru04918
Organism: Crocuta crocuta (spotted hyena) (Eukaryotes > Animals > Mammals > Carnivora)
Projected from a reference pathway through KEGG orthologs, so not all of it need apply to this organism.
Only part of this genome's gene assignments is listed here.
Class: Organismal Systems > Endocrine system

## Interactions and regulation (reference wiring, genes placed by orthology)
- 144243261 [GNAS] activates ADCY1 group (ADCY1, ADCY2, ADCY3, ADCY4, ADCY5, ADCY6, ADCY7, ADCY8, ADCY9).
- ADCY1 group activates 3',5'-Cyclic AMP.
- 3',5'-Cyclic AMP activates PRKACA/PRKACB.
- PRKACA/PRKACB activates PAX8 and CREB1 group (CREB1, ATF4, CREB3L3, CREB3, CREB3L4, CREB3L1, CREB3L2, CREB5, ATF6B).
- CREB1 group induces expression of TG.
- PAX8 induces expression of TG.
- 144227671 [GNAQ] activates PLCB1 group (PLCB1, PLCB4, PLCB3, PLCB2).
- PLCB1 group activates Diacylglycerol and D-myo-Inositol 1,4,5-trisphosphate.
- D-myo-Inositol 1,4,5-trisphosphate activates ITPR1/ITPR2.
- Diacylglycerol activates PRKCA/PRKCB/PRKCG.
- PRKCA/PRKCB/PRKCG activates PAX8 and CREB1 group.
- 144217220 [ASGR1] binds TG.
- 3-Iodo-L-tyrosine binds TG.
- 3,5-Diiodo-L-tyrosine binds TG.
- Triiodothyronine binds TG.
- Thyroxine binds TG.

## Genes
- GSR (144239249): glutathione reductase (NADPH) [K00383; EC 1.8.1.7]
- TPO (144226765): thyroid peroxidase [K00431; EC 1.11.1.8]
- 144221859: glutathione peroxidase [K00432; EC 1.11.1.9]
- GPX5 (144221866): glutathione peroxidase [K00432; EC 1.11.1.9]
- GPX2 (144233985): glutathione peroxidase [K00432; EC 1.11.1.9]
- GPX3 (144235448): glutathione peroxidase [K00432; EC 1.11.1.9]
- GPX8 (144239015): glutathione peroxidase [K00432; EC 1.11.1.9]
- GPX1 (144242307): glutathione peroxidase [K00432; EC 1.11.1.9]
- GPX7 (144244480): glutathione peroxidase [K00432; EC 1.11.1.9]
- FXYD2 (144242466): sodium/potassium-transporting ATPase subunit gamma (FXYD domain-containing ion transport regulator 2) [K01538]
- ATP1B2 (144217274): sodium/potassium-transporting ATPase subunit beta [K01540]
- ATP1B4 (144225104): sodium/potassium-transporting ATPase subunit beta [K01540]
- ATP1B3 (144225499): sodium/potassium-transporting ATPase subunit beta [K01540]
- ATP1B1 (144229694): sodium/potassium-transporting ATPase subunit beta [K01540]
- PRKCA (144244983): classical protein kinase C alpha type [K02677; EC 2.7.11.13]
- PRKACA (144232647): protein kinase A [K04345; EC 2.7.11.11]
- PRKACB (144237388): protein kinase A [K04345; EC 2.7.11.11]
- ATF4 (144226517): cyclic AMP-dependent transcription factor ATF-4 [K04374]
- 144243261: neuroendocrine secretory protein 55-like [K04632]
- 144227671: guanine nucleotide-binding protein G(q) subunit alpha [K04634]
- ITPR1 (144231304): inositol 1,4,5-triphosphate receptor type 1 [K04958]
- ITPR2 (144240273): inositol 1,4,5-triphosphate receptor type 2 [K04959]
- TSHB (144234594): thyrotropin subunit beta [K05251]
- PLCB1 (144219189): phosphatidylinositol phospholipase C, beta [K05858; EC 3.1.4.11]
- PLCB4 (144219198): phosphatidylinositol phospholipase C, beta [K05858; EC 3.1.4.11]
- PLCB3 (144227830): phosphatidylinositol phospholipase C, beta [K05858; EC 3.1.4.11]
- PLCB2 (144231817): phosphatidylinositol phospholipase C, beta [K05858; EC 3.1.4.11]
- CREB1 (144237512): cyclic AMP-responsive element-binding protein 1 [K05870]
- ADCY1 (144232996): adenylate cyclase 1 [K08041; EC 4.6.1.1]
- ADCY2 (144219446): adenylate cyclase 2 [K08042; EC 4.6.1.1]
- ADCY3 (144239861): adenylate cyclase 3 [K08043; EC 4.6.1.1]
- ADCY4 (144236771): adenylate cyclase 4 [K08044; EC 4.6.1.1]
- ADCY5 (144234334): adenylate cyclase 5 [K08045; EC 4.6.1.1]
- ADCY6 (144222713): adenylate cyclase 6 [K08046; EC 4.6.1.1]
- ADCY7 (144220895): adenylate cyclase 7 [K08047; EC 4.6.1.1]
- ADCY8 (144219891): adenylate cyclase 8 [K08048; EC 4.6.1.1]
- ADCY9 (144230301): adenylate cyclase 9 [K08049; EC 4.6.1.1]
- CGA (144220181): glycoprotein hormones alpha chain [K08522]
- CREB5 (144240982): cyclic AMP-responsive element-binding protein 5 [K09047]
- CREB3L3 (144216861): cyclic AMP-responsive element-binding protein 3 [K09048]
- CREB3 (144225070): cyclic AMP-responsive element-binding protein 3 [K09048]
- CREB3L4 (144231608): cyclic AMP-responsive element-binding protein 3 [K09048]
- CREB3L1 (144234170): cyclic AMP-responsive element-binding protein 3 [K09048]
- CREB3L2 (144245689): cyclic AMP-responsive element-binding protein 3 [K09048]
- ATF6B (144229006): cyclic AMP-dependent transcription factor ATF-6 beta [K09049]
- PAX8 (144239437): paired box protein 8 [K09293]
- NKX2-1 (144235675): LOW QUALITY PROTEIN: homeobox protein Nkx-2.1 [K09342]
- HSP90B1 (144243417): heat shock protein 90kDa beta [K09487]
- HSPA5 (144234884): endoplasmic reticulum chaperone BiP [K09490; EC 5.6.1.10]
- PDIA4 (144243009): protein disulfide-isomerase A4 [K09582; EC 5.3.4.1]
- 144217220: asialoglycoprotein receptor 1 [K10063]
- TG (144219895): thyroglobulin [K10809]
- SLC26A4 (144226811): solute carrier family 26 (sodium-independent chloride/iodide transporter), member 4 [K14702]
- IYD (144241512): iodotyrosine deiodinase [K17231; EC 1.21.1.1]
- DUOXA2 (144231762): dual oxidase maturation factor 2 [K17232]
- PRKCB (144228651): classical protein kinase C beta type [K19662; EC 2.7.11.13]
- PRKCG (144225799): classical protein kinase C gamma type [K19663; EC 2.7.11.13]
- TTR (144223128): transthyretin [K20731]
